Folate Metabolism in Desulfovibrio alkalitolerans DSM 16529
Subsystem of EMBL GEMs Desulfovibrio alkalitolerans DSM 16529, a genome-scale metabolic model of Desulfovibrio alkalitolerans DSM 16529. It holds 10 reactions and 6 genes.
The model file names no subsystems; reactions are grouped by the subsystem or pathway that their identifiers have in BiGG, VMH, KEGG or MetaCyc, so a group may be only a fragment of its pathway.

- 2-Amino-4-hydroxy-6-(erythro-1,2,3-trihydroxypropyl)dihydropteridine triphosphate + 3 H2O -> Dihydroneopterin + 2 H+ + 3 Phosphate in the cytosol. Alkaline phosphatase  Dihydroneopterin (EC 3.1.3.1), encoded by WP_020885519.1.
- Glycolaldehyde + H2O + NAD+ -> Glycolate + 2 H+ + NADH in the cytosol. Glycolaldehyde dehydrogenase (EC 1.2.1.21), no gene assigned.
- ATP + 2 Amino 4 hydroxy 6 hydroxymethyl 7 8 dihydropteridine -> AMP + H+ + 2 Amino 4 hydroxy 6 hydroxymethyl 7 8 dihydropteridine diphosphate in the cytosol. 2-amino-4-hydroxy-6-hydroxymethyldihydropteridine diphosphokinase, encoded by WP_084712876.1.
- 4-Aminobenzoate + 2 Amino 4 hydroxy 6 hydroxymethyl 7 8 dihydropteridine diphosphate -> Dihydropteroate + Diphosphate in the cytosol. Dihydropteroate synthase (EC 2.5.1.15), encoded by WP_020886488.1.
- 5,10-Methylenetetrahydrofolate + NADP+ <-> 5,10-Methenyltetrahydrofolate + NADPH in the cytosol. Methylenetetrahydrofolate dehydrogenase (NADP) (EC 1.5.1.5), encoded by WP_020885625.1.
- H2O + 5,10-Methenyltetrahydrofolate <-> 10-Formyltetrahydrofolate + H+ in the cytosol. Methenyltetrahydrofolate cyclohydrolase (EC 3.5.4.9), encoded by WP_020885625.1.
- 10-Formyltetrahydrofolate + H2O -> Formate + H+ + 5,6,7,8-Tetrahydrofolate in the cytosol. Formyltetrahydrofolate deformylase (EC 3.5.1.10), encoded by WP_084712766.1.
- H2O + 5,10-Methenyltetrahydrofolate -> 5-Formyltetrahydrofolate + H+ in the cytosol. Tetrahydrofolate aminomethyltransferase (EC 2.1.2.10), no gene assigned.
- 5-Formyltetrahydrofolate + H+ -> H2O + 5,10-Methenyltetrahydrofolate in the cytosol. Aminomethyltransferase (EC 2.1.2.10), encoded by WP_020887703.1.
- 5-Formyltetrahydrofolate + ATP -> ADP + 5,10-Methenyltetrahydrofolate + Phosphate in the cytosol. 5 formethyltetrahydrofolate cyclo ligase (EC 6.3.3.2), encoded by WP_020887703.1.

Genes: WP_020885519.1, WP_020886488.1, WP_020887703.1, WP_084712766.1, WP_084712876.1, WP_020885625.1